Galactose metabolism in Nocardia mexicana NBRC 108244
Subsystem of EMBL GEMs Nocardia mexicana NBRC 108244, a genome-scale metabolic model of Nocardia mexicana NBRC 108244. It holds 3 reactions and 1 gene.
The model file names no subsystems; reactions are grouped by the subsystem or pathway that their identifiers have in BiGG, VMH, KEGG or MetaCyc, so a group may be only a fragment of its pathway.

- Alpha-D-Galactose 1-phosphate + H+ + UTP <-> Diphosphate + UDPgalactose in the cytosol. Galactose 1 phosphate uridylyltransferase (EC 2.7.7.64), encoded by WP_068014282.1.
- H2O + Tryptophanyl-beta-D-glucuronide -> D-Glucuronate + H+ + L-Tryptophan in the cytosol. Beta-glucuronidase (tryptophanyl), no gene assigned.
- L-Tryptophan + UDP-D-glucuronate <-> UDP + Tryptophanyl-beta-D-glucuronide in the cytosol. Glucuronosyltransferase (tryptophanyl), no gene assigned.